D-ribose degradation in Paenibacillus typhae

Class: Carbohydrate metabolism. Proteins placed by automatic annotation (unreviewed entries).

Sub-pathway: D-ribose 5-phosphate from beta-D-ribopyranose
Step 2 of 2: ribokinase (EC 2.7.1.15). Genes: rbsK (SAMN05216192_101278, A0A1G8FLC0), rbsK (SAMN05216192_14620, A0A1G9D2N3)
  D-ribose + ATP = D-ribose 5-phosphate + ADP + H(+) [RHEA:13697]
